Pathway: Basal transcription factors - Dermatophagoides pteronyssinus (European house dust mite)
KEGG pathway dpte03022
Organism: Dermatophagoides pteronyssinus (European house dust mite) (Eukaryotes > Animals > other Arthropods > Chelicerates)
The steps and any description are KEGG's general ones. This genome's genes are matched to them by orthology.
Class: Genetic Information Processing > Transcription

[Genes]
  TfIIA-S (113795115): transcription initiation factor IIA subunit 2-like [K03123]
  113790152: transcription initiation factor IIB-like [K03124]
  TfIIB (113799802): transcription initiation factor IIB-like [K03124]
  113788341: TATA-box-binding protein-like [K03120]
  Tbp (113790367): TATA-box-binding protein-like [K03120]
  113792206: TATA-box-binding protein-like [K03120]
  113794295: TATA box-binding protein-like protein 1 [K03120]
  113790045: transcription initiation factor TFIID subunit 1-like [K03125; EC 2.3.1.48, 2.7.11.1]
  Taf2 (113793571): transcription initiation factor TFIID subunit 2-like [K03128]
  Taf7 (113795853): transcription initiation factor TFIID subunit 7-like [K03132]
  113798361: transcription initiation factor TFIID subunit 8-like [K14649]
  113792089: transcription initiation factor TFIID subunit 3-like [K14650]
  113796423: transcription initiation factor TFIID subunit 10-like [K03134]
  113793986: TAF5-like RNA polymerase II p300/CBP-associated factor-associated factor 65 kDa subunit 5L [K03130]
  Taf5 (113798838): transcription initiation factor TFIID subunit 5-like [K03130]
  113797943: transcription initiation factor TFIID subunit 4-like [K03129]
  113791530: transcription initiation factor TFIID subunit 12b-like [K03126]
  Taf6 (113791932): transcription initiation factor TFIID subunit 6-like [K03131]
  113798844: transcription initiation factor TFIID subunit 9B-like [K14535]
  113789513: transcription initiation factor TFIID subunit 11-like [K03135]
  113790861: transcription initiation factor TFIID subunit 11-like [K03135]
  Taf11 (113792112): transcription initiation factor TFIID subunit 11-like [K03135]
  113789445: transcription initiation factor TFIID subunit 13-like [K03127]
  113790130: transcription initiation factor TFIID subunit 13-like [K03127]
  TfIIEalpha (113794217): general transcription factor IIE subunit 1-like [K03136]
  TfIIEbeta (113796928): transcription initiation factor IIE subunit beta-like [K03137]
  113795500: general transcription factor IIF subunit 2-like [K03139; EC 5.6.2.-]
  Tfb1 (113795785): general transcription factor IIH subunit 1-like [K03141]
  Ssl1 (113799162): general transcription factor IIH subunit 2-like [K03142]
  Tfb4 (113789666): general transcription factor IIH subunit 3-like [K03143]
  mrn (113799249): general transcription factor IIH subunit 4-like [K03144]
  113788665: general transcription and DNA repair factor IIH helicase subunit XPB-like [K10843; EC 5.6.2.4]
  113794494: general transcription and DNA repair factor IIH helicase subunit XPB-like [K10843; EC 5.6.2.4]
  113796952: general transcription and DNA repair factor IIH helicase subunit XPB-like [K10843; EC 5.6.2.4]
  113792319: general transcription and DNA repair factor IIH helicase subunit XPD-like [K10844; EC 5.6.2.3]
  Xpd (113794316): general transcription and DNA repair factor IIH helicase subunit XPD-like [K10844; EC 5.6.2.3]
  113796710: general transcription and DNA repair factor IIH helicase subunit XPD-like [K10844; EC 5.6.2.3]
  113791485: serine/threonine-protein kinase KIN28-like [K02202; EC 2.7.11.22, 2.7.11.23]
  113799060: cell division control protein 2 homolog [K02202; EC 2.7.11.22, 2.7.11.23]
  113799601: cyclin-dependent kinase 7-like [K02202; EC 2.7.11.22, 2.7.11.23]
  Mat1 (113797556): CDK-activating kinase assembly factor MAT1-like [K10842]
  CycH (113794910): cyclin-H-like [K06634]

[Related pathways]
  RNA polymerase; Nucleotide excision repair
